Organism: Drosophila melanogaster

Inferred computationally, by protein orthology, from the curated human pathway; names of forms and residue numbers follow that pathway's proteins.

Steps:

Step 1. Melanospin is stimulated by light
Inputs: Rh6 [photoreceptor disc membrane] + Photon [extracellular region]
Outputs: Melanospin:photon [photoreceptor disc membrane]
Where:
  Melanospin:photon = complex of Rh6, Photon
Evidence (PubMed): 15674243, 10632589

Members (1): Rh6

These steps make up the pathway: Opsins
Reactome R-DME-419771

Part of: Class A/1 (Rhodopsin-like receptors)

Evidence (PubMed): 8673138, 17726575, 16005867, 18054803, 15774036, 12077706